A KEGG organism pathway
Organism: Alicyclobacillus cycloheptanicus (Prokaryotes > Bacteria > Bacilli > Alicyclobacillus)
Derived from the reference map by orthology, which does not show that the pathway is active here.

Genes
* fliE (JI721_00435): flagellar hook-basal body complex protein FliE [K02408]
* fliF (JI721_00430): flagellar M-ring protein FliF [K02409]
* fliG (JI721_00425): flagellar motor switch protein FliG [K02410]
* JI721_00420: hypothetical protein [K02411]
* JI721_00415: FliI/YscN family ATPase [K02412; EC 7.4.2.8]
* JI721_00375: flagellar basal body-associated FliL family protein [K02415]
* fliM (JI721_00370): flagellar motor switch protein FliM [K02416]
* fliY (JI721_00365): flagellar motor switch phosphatase FliY [K02417]
* JI721_00355: flagellar biosynthetic protein FliO [K02418]
* fliP (JI721_00350): flagellar type III secretion system pore protein FliP [K02419]
* fliQ (JI721_00345): flagellar biosynthesis protein FliQ [K02420]
* fliR (JI721_00340): flagellar biosynthetic protein FliR [K02421]
* flhA (JI721_00330): flagellar biosynthesis protein FlhA [K02400]
* flhB (JI721_00335): flagellar biosynthesis protein FlhB [K02401]
* flgB (JI721_00445): flagellar basal body rod protein FlgB [K02387]
* flgC (JI721_00440): flagellar basal body rod protein FlgC [K02388]
* JI721_00395: flagellar hook capping protein [K02389]
* JI721_00385: flagellar hook-basal body complex protein [K02390]
* JI721_05520: flagellar basal body rod protein [K02390]
* JI721_05515: flagellar hook-basal body protein [K02392]
* JI721_11280: hypothetical protein [K02396]
* JI721_11275: hypothetical protein [K02397]
* JI721_11300: hypothetical protein [K02406]
* JI721_11305: hypothetical protein [K02406]
* fliD (JI721_11270): flagellar filament capping protein FliD [K02407]
* JI721_08510: flagellar motor protein [K02556]
* JI721_08515: OmpA family protein [K02557]
* JI721_08020: sigma-70 family RNA polymerase sigma factor [K03086]
* rpoD (JI721_13890): RNA polymerase sigma factor RpoD [K03086]
* rpoN (JI721_09295): RNA polymerase factor sigma-54 [K03092]

Name of this pathway: Flagellar assembly - Alicyclobacillus cycloheptanicus
KEGG pathway acyc02040
Class: Cellular Processes > Cell motility
